Glyoxylate and dicarboxylate metabolism in Eubacterium ramulus ERR1022349
Subsystem of AGORA2 Eubacterium ramulus ERR1022349, a genome-scale metabolic model of Eubacterium ramulus ERR1022349, version 2.01. It holds 8 reactions and 11 genes.

reaction | equation | compartment | EC | gene rule | PMID
Formate Dehydrogenase | Formate + NAD+ -> CO2 + NADH | cytosol | 1.2.1.2 | (ERR1022349.contigs.RAST.CDS.2089 or ERR1022349.contigs.RAST.CDS.1353) or ERR1022349.contigs.RAST.CDS.390 | -
lacaldehyde reductase (S-propane-1,2-diol forming) | H+ + (S)-lactaldehyde + NADH <-> (S)-propane-1,2-diol + NAD+ | cytosol | 1.1.1.77 | ERR1022349.contigs.RAST.CDS.740 | -
Phosphoglycolate Phosphatase | 2-phosphonatoglycolate(3-) + H2O -> glycolate + phosphate | cytosol | 3.1.3.18 | ERR1022349.contigs.RAST.CDS.1568 or ERR1022349.contigs.RAST.CDS.1486 | -
Glycolate oxidase | glycolate + O2 -> glyoxylate + Hydrogen peroxide | cytosol | 1.1.3.15 | unknown gene and ERR1022349.contigs.RAST.CDS.160 | -
Glycolate oxidase | glycolate + Ubiquinone-8 -> glyoxylate + Ubiquinol-8 | cytosol | 1.1.3.15 | unknown gene and ERR1022349.contigs.RAST.CDS.160 and unknown gene | -
Glycolate oxidase | glycolate + Menaquinone 8 -> glyoxylate + Menaquinol 8 | cytosol | 1.1.3.15 | unknown gene and ERR1022349.contigs.RAST.CDS.160 and unknown gene | -
Glycolate oxidase | 2-Demethylmenaquinone 8 + glycolate -> 2-Demethylmenaquinol 8 + glyoxylate | cytosol | 1.1.3.15 | ERR1022349.contigs.RAST.CDS.160 and unknown genes | -
L(+)-tartrate dehydratase | L-tartrate -> H2O + Oxaloacetate | cytosol | 4.2.1.32 | (ERR1022349.contigs.RAST.CDS.2651 or ERR1022349.contigs.RAST.CDS.438) or (ERR1022349.contigs.RAST.CDS.437 or ERR1022349.contigs.RAST.CDS.2650) | -

Genes: ERR1022349.contigs.RAST.CDS.2089, ERR1022349.contigs.RAST.CDS.1353, ERR1022349.contigs.RAST.CDS.390, ERR1022349.contigs.RAST.CDS.160, ERR1022349.contigs.RAST.CDS.740, ERR1022349.contigs.RAST.CDS.1568, ERR1022349.contigs.RAST.CDS.1486, ERR1022349.contigs.RAST.CDS.2651, ERR1022349.contigs.RAST.CDS.438, ERR1022349.contigs.RAST.CDS.437, ERR1022349.contigs.RAST.CDS.2650